Organism: Anthoscopus minutus. Proteins placed by automatic annotation (unreviewed entries).

Other members. Genes: Gk_0 (ANTMIN_R10736, A0A7L2DQX8), Gk_1 (ANTMIN_R11140, A0A7L2EKY9)

Pathway: glycerol degradation via glycerol kinase pathway (polyol metabolism) in Anthoscopus minutus.
